Organism: Akanthomyces lecanii. Proteins placed by automatic annotation (unreviewed entries).

Sub-pathway: acetoacetyl-CoA from succinyl-CoA
Step 1 of 1: 3-oxoacid CoA-transferase (EC 2.8.3.5). Genes: LLEC1_07676 (A0A179I4M5)
  a 3-oxo acid + succinyl-CoA = a 3-oxoacyl-CoA + succinate [RHEA:24564]

Pathway: succinyl-CoA degradation (ketone metabolism) in Akanthomyces lecanii.
